One subsystem of EMBL GEMs Pannonibacter phragmitetus 31801, a genome-scale metabolic model of Pannonibacter phragmitetus 31801: 3 reactions and 3 genes.
The model file names no subsystems; reactions are grouped by the subsystem or pathway that their identifiers have in BiGG, VMH, KEGG or MetaCyc, so a group may be only a fragment of its pathway.

reaction | equation | compartment | EC | gene rule | PMID
HSDx | L-Homoserine + NAD+ ⇌ L-Aspartate 4-semialdehyde + H+ + NADH | cytosol | 1.1.1.3 | WP_050472776.1 | -
L-allo-Threonine Aldolase | L-Allo-threonine → Acetaldehyde + Glycine | cytosol | 4.1.2.5 | WP_050471412.1 or WP_050472429.1 | -
Threonine aldolase | L-Threonine → Acetaldehyde + Glycine | cytosol | 4.1.2.5 | WP_050471412.1 or WP_050472429.1 | -

Subsystem: Glycine, serine, alanine, and threonine metabolism